L-methionine biosynthesis via de novo pathway in Vreelandella andesensis

Class: Amino-acid biosynthesis. Proteins placed by automatic annotation (unreviewed entries).

Sub-pathway: L-homoserine from L-aspartate
Step 1 of 3: aspartate kinase (EC 2.7.2.4). Genes: ELY33_11900 (A0A433KJB3)
  L-aspartate + ATP = 4-phospho-L-aspartate + ADP [RHEA:23776]
Step 2 of 3: aspartate-semialdehyde dehydrogenase (EC 1.2.1.11). Genes: asd (ELY33_04370, A0A3S0WM62)
  L-aspartate 4-semialdehyde + phosphate + NADP(+) = 4-phospho-L-aspartate + NADPH + H(+) [RHEA:24284]
Step 3 of 3: homoserine dehydrogenase (EC 1.1.1.3). Genes: ELY33_07870 (A0A3S0XW46)
  L-homoserine + NAD(+) = L-aspartate 4-semialdehyde + NADH + H(+) [RHEA:15757]

Sub-pathway: O-succinyl-L-homoserine from L-homoserine
Step 1 of 1: homoserine O-succinyltransferase (EC 2.3.1.46). Genes: metXS (ELY33_08260, A0A3S0W7E2)
  L-homoserine + succinyl-CoA = O-succinyl-L-homoserine + CoA [RHEA:22008]

Sub-pathway: L-homocysteine from O-succinyl-L-homoserine
Step 1 of 1. Genes: metZ (ELY33_04315, A0A3S0YKZ5)
  O-succinyl-L-homoserine + hydrogen sulfide = L-homocysteine + succinate [RHEA:27826]

Sub-pathway: L-methionine from L-homocysteine (MetE route)
Step 1 of 1: 5-methyltetrahydropteroyltriglutamate--homocysteine S-methyltransferase (EC 2.1.1.14). Genes: metE (ELY33_00335, A0A433KZT4)
  5-methyltetrahydropteroyltri-L-glutamate + L-homocysteine = tetrahydropteroyltri-L-glutamate + L-methionine [RHEA:21196]

Sub-pathway: L-methionine from L-homocysteine (MetH route)
Step 1 of 1: methionine synthase (EC 2.1.1.13). Genes: ELY33_15095 (A0A3S0W364)
  (6S)-5-methyl-5,6,7,8-tetrahydrofolate + L-homocysteine = (6S)-5,6,7,8-tetrahydrofolate + L-methionine [RHEA:11172]
